A KEGG organism pathway
Organism: Haliaeetus albicilla (white-tailed eagle) (Eukaryotes > Animals > Birds > Accipitriformes)
Genes are placed on KEGG's reference pathway by orthology. The organism may not use every step.

Reaction sequence 1:
(1) D-Mannose => D-Mannose 6-phosphate. ATP + D-Mannose <=> ADP + D-Mannose 6-phosphate (R01326, EC 2.7.1.1). Catalysed by hexokinase: HKDC1 (104319946), HK2 (104320094), HK1 (104317561).
(2) D-Mannose 6-phosphate <=> D-Mannose 1-phosphate (R01818, EC 5.4.2.8). Catalysed by phosphomannomutase: PMM2 (104323223).
(3) D-Mannose 1-phosphate => GDP-mannose. GTP + D-Mannose 1-phosphate <=> Diphosphate + GDP-mannose (R00885, EC 2.7.7.13). Catalysed by mannose-1-phosphate guanylyltransferase: GMPPA (104325325).

Further reactions:
D-Fructose => D-Fructose 6-phosphate. ATP + D-Fructose <=> ADP + D-Fructose 6-phosphate (R00760, EC 2.7.1.1). Catalysed by hexokinase: HKDC1, HK2, HK1.
D-Fructose 6-phosphate => D-Fructose 1,6-bisphosphate. ATP + D-Fructose 6-phosphate <=> ADP + D-Fructose 1,6-bisphosphate (R00756, EC 2.7.1.11). Catalysed by 6-phosphofructokinase 1: PFKP (104325643).
D-Fructose 1,6-bisphosphate => D-Fructose 6-phosphate. D-Fructose 1,6-bisphosphate + H2O <=> D-Fructose 6-phosphate + Orthophosphate (R00762, EC 3.1.3.11). Catalysed by fructose-1,6-bisphosphatase I: 104317299, 104317319.
D-Fructose 1,6-bisphosphate <=> D-Glyceraldehyde 3-phosphate. D-Fructose 1,6-bisphosphate <=> Glycerone phosphate + D-Glyceraldehyde 3-phosphate (R01068, EC 4.1.2.13). Catalysed by fructose-bisphosphate aldolase, class I: ALDOB (104317644).
D-Glyceraldehyde 3-phosphate <=> Glycerone phosphate (R01015, EC 5.3.1.1). Catalysed by triosephosphate isomerase (TIM): TPI1 (104313903).
beta-D-Fructose 2,6-bisphosphate => D-Fructose 6-phosphate. beta-D-Fructose 2,6-bisphosphate + H2O <=> D-Fructose 6-phosphate + Orthophosphate (R00763, EC 3.1.3.46). Catalysed by 6-phosphofructo-2-kinase / fructose-2,6-biphosphatase 3: PFKFB3 (104316953); fructose-2,6-bisphosphatase: TIGAR (104322495); 6-phosphofructo-2-kinase / fructose-2,6-biphosphatase 2: PFKFB2 (104312693); 6-phosphofructo-2-kinase / fructose-2,6-biphosphatase 4: 104316543.
D-Fructose 1-phosphate <=> Glycerone phosphate + D-Glyceraldehyde (R02568, EC 4.1.2.13). Catalysed by fructose-bisphosphate aldolase, class I: ALDOB.
beta-D-Fructose 2,6-bisphosphate => beta-D-Fructose 6-phosphate. beta-D-Fructose 2,6-bisphosphate + H2O <=> beta-D-Fructose 6-phosphate + Orthophosphate (R02731, EC 3.1.3.46). Catalysed by 6-phosphofructo-2-kinase / fructose-2,6-biphosphatase 3: PFKFB3; fructose-2,6-bisphosphatase: TIGAR.
D-Sorbitol <=> D-Fructose. D-Sorbitol + NAD+ <=> D-Fructose + NADH + H+ (R00875, EC 1.1.1.14). Catalysed by L-iditol 2-dehydrogenase: SORD (104312479).
D-Sorbitol <=> alpha-D-Glucose. D-Sorbitol + NADP+ <=> alpha-D-Glucose + NADPH + H+ (R01787, EC 1.1.1.21). Catalysed by aldehyde reductase: 104310437, 104311523, 104325370, 104325371, 104310471.
L-Fucose 1-phosphate <=> GDP-L-fucose. GTP + L-Fucose 1-phosphate <=> Diphosphate + GDP-L-fucose (R01951, EC 2.7.7.30). Catalysed by fucose-1-phosphate guanylyltransferase: FPGT (104317718).
L-Fuconate => 2-Dehydro-3-deoxy-L-fuconate. L-Fuconate <=> 2-Dehydro-3-deoxy-L-fuconate + H2O (R03688, EC 4.2.1.68). Catalysed by L-fuconate dehydratase: ENOSF1 (104317593).

The pathway described above: Fructose and mannose metabolism - Haliaeetus albicilla (white-tailed eagle)
KEGG pathway hald00051
Class: Metabolism > Carbohydrate metabolism

Modules complete in this genome:
GDP-Man biosynthesis, Man => GDP-Man (M01015)
